NAD(+) biosynthesis in Botrimarina colliarenosi

Class: Cofactor biosynthesis. Proteins placed by automatic annotation (unreviewed entries).

Sub-pathway: iminoaspartate from L-aspartate (oxidase route)
Step 1 of 1: L-aspartate oxidase (EC 1.4.3.16). Genes: nadB (Pla108_00100, A0A5C6AHW9)
  L-aspartate + O2 = iminosuccinate + H2O2 [RHEA:25876]

Sub-pathway: quinolinate from iminoaspartate
Step 1 of 1: quinolinate synthase (EC 2.5.1.72). Genes: nadA (Pla108_02140, A0A5C6AI17)
  iminosuccinate + dihydroxyacetone phosphate = quinolinate + phosphate + 2 H2O + H(+) [RHEA:25888]

Sub-pathway: nicotinate D-ribonucleotide from quinolinate
Step 1 of 1: nicotinate-nucleotide diphosphorylase (carboxylating) (EC 2.4.2.19). Genes: nadC (Pla108_28190, A0A5C6AAI1)
  nicotinate beta-D-ribonucleotide + CO2 + diphosphate = quinolinate + 5-phospho-alpha-D-ribose 1-diphosphate + 2 H(+) [RHEA:12733]

Sub-pathway: deamido-NAD(+) from nicotinate D-ribonucleotide
Step 1 of 1: nicotinate-nucleotide adenylyltransferase (EC 2.7.7.18). Genes: nadD (Pla108_07460, A0A5C6ANR3)
  nicotinate beta-D-ribonucleotide + ATP + H(+) = deamido-NAD(+) + diphosphate [RHEA:22860]

Sub-pathway: NAD(+) from deamido-NAD(+) (L-Gln route)
Step 1 of 1: NAD(+) synthase (glutamine-hydrolyzing) (EC 6.3.5.1). Genes: nadE (Pla108_29390, A0A5C6A786)
  deamido-NAD(+) + L-glutamine + ATP + H2O = L-glutamate + AMP + diphosphate + NAD(+) + H(+) [RHEA:24384]
